Organism: Ephemerocybe angulata. Proteins placed by automatic annotation (unreviewed entries).

Sub-pathway: protoheme from protoporphyrin-IX
Step 1 of 1: protoporphyrin ferrochelatase (EC 4.98.1.1). Genes: D9611_003949 (A0A8H5B5Q4), DFP72DRAFT_101664 (A0A8H6I9D6)
  heme b + 2 H(+) = protoporphyrin IX + Fe(2+) [RHEA:22584]

Pathway: protoheme biosynthesis (porphyrin-containing compound metabolism) in Ephemerocybe angulata.
